Oxidoreductases: acting on other nitrogenous compounds as donors (EC 1.7) in the metabolic network rhea_CLOAB of Clostridium acetobutylicum (strain ATCC 824 / DSM 792 / JCM 1419 / IAM 19013 / LMG 5710 / NBRC 13948 / NRRL B-527 / VKM B-1787 / 2291 / W)

- GMP reductase: GMP + NADPH + 2 H(+) <=> IMP + NADP(+) + NH4(+) [generic compartment 1]. Genes: CA_C3471. EC 1.7.1.7
- hydroxylamine reductase: AH2 + hydroxylamine <=> A + NH4(+) + H2O [generic compartment 1]. Genes: CA_C2750 or CA_C3428. EC 1.7.99.1
- FMN-dependent NADH-azoreductase: 2-(4-dimethylaminophenyl)diazenylbenzoate + 2 NADH + 2 H(+) <=> 2 NAD(+) + anthranilate + N,N-dimethyl-1,4-phenylenediamine [generic compartment 1]. Genes: CA_C0604 or CA_C3421. EC 1.7.1.17
